# nadolol pharmacodynamics pathway

Organism: Heterocephalus glaber
Source: Rat Genome Database Pathway Ontology annotations
Evidence codes: ISO sequence orthology

The pathway of nadolol-target interaction and of the biochemical or physiological responses to drug. The drug is non-selective blocker of adrenergic receptor beta. Genetic variations can cause differences in the response of the organism to the drug.

Genes annotated directly: ISO from SMPDB (57):
Abcc8, Abcc9, Adrb1, Agtr1, Atp1a1, Atp1a3, Atp1b1, Atp1b2, Atp1b3, Atp1b4, Atp2a2, Cacna1c, Cacna1g, Cacna1h, Cacna2d2, Cacnb1, Calm1, Chrm2, Dlg1, Fxyd2, Hcn4, Itpr1, Kcna5, Kcnd3, Kcne1,
Kcne2, Kcnh2, Kcnip2, Kcnj11, Kcnj2, Kcnj3, Kcnj4, Kcnj5, Kcnj8, Kcnk1, Kcnq1, LOC101710111, LOC101721060, Mylk, Plcb1, Pln, Prkaca, Prkar1a, Ryr2, Slc8a1, Snta1, Sntb1, Sntb2, Tnnc1, Tnni1,
Tnni2, Tnni3, Tnnt1, Tnnt2, Tnnt3, Tpm1, Tpm2

Identifier: PW:0002261
Parent terms: is a nadolol drug pathway
